L-threonine biosynthesis in Tibeticola sediminis

Class: Amino-acid biosynthesis. Proteins placed by automatic annotation (unreviewed entries).

Sub-pathway: L-threonine from L-aspartate
Step 1 of 5: aspartate kinase (EC 2.7.2.4). Genes: EDC62_0362 (A0A3N4VFJ1)
  L-aspartate + ATP = 4-phospho-L-aspartate + ADP [RHEA:23776]
Step 2 of 5: aspartate-semialdehyde dehydrogenase (EC 1.2.1.11). Genes: asd (EDC62_2400, A0A3N4UBZ8)
  L-aspartate 4-semialdehyde + phosphate + NADP(+) = 4-phospho-L-aspartate + NADPH + H(+) [RHEA:24284]
Step 4 of 5: homoserine kinase (EC 2.7.1.39). Genes: thrB (EDC62_0320, A0A3N4UPP8)
  L-homoserine + ATP = O-phospho-L-homoserine + ADP + H(+) [RHEA:13985]

Not placed at a step:
Other members. Genes: EDC62_2188 (A0A3N4U3P1)
